AGORA2 Corynebacterium tuberculostearicum SK141: Purine catabolism
Organism: Corynebacterium tuberculostearicum SK141
11 reactions and 11 genes.

- 5-amino-1-(5-phospho-D-ribosyl)imidazole-4-carboxylate + proton -> 5-amino-1-(5-phospho-D-ribosyl)imidazole + Carbon dioxide in the cytosol. 5aizc decarboxylase (EC 4.1.1.21), encoded by (g.2253.peg.1813 and g.2253.peg.1686) or g.2253.peg.1686 or g.2253.peg.1813. MetaNetX MNXR81638.
- Adenosine + Water + proton -> Inosine + Ammonium in the cytosol. Adenosine Deaminase (EC 3.5.4.4), encoded by g.2253.peg.1147. Rhea 24411; KEGG R01560; MetaNetX MNXR95432.
- Inosine + hydrogenphosphate <-> Hypoxanthine + alpha-D-Ribose 1-phosphate in the cytosol. Purine-Nucleoside Phosphorylase (Inosine) (EC 2.4.2.1, 2.4.2.15), encoded by g.2253.peg.325. Rhea 27649; KEGG R01863; MetaNetX MNXR103347.
- Deoxyinosine + hydrogenphosphate <-> 2-Deoxy-D-ribose 1-phosphate + Hypoxanthine in the cytosol. Purine-Nucleoside Phosphorylase (Deoxyinosine) (EC 2.4.2.1, 2.4.2.4), encoded by g.2253.peg.325. Rhea 27753; KEGG R02748; MetaNetX MNXR103348.
- 2-deoxyadenosine + hydrogenphosphate <-> 2-Deoxy-D-ribose 1-phosphate + Adenine in the cytosol. Purine-Nucleoside Phosphorylase (Deoxyadenosine) (EC 2.4.2.1), encoded by g.2253.peg.325. Rhea 27745; KEGG R02557; MetaNetX MNXR103344.
- Deoxyguanosine + hydrogenphosphate <-> 2-Deoxy-D-ribose 1-phosphate + Guanine in the cytosol. Purine-Nucleoside Phosphorylase (Deoxyguanosine) (EC 2.4.2.1, 2.4.2.4), encoded by g.2253.peg.325. Rhea 27741; KEGG R01969; MetaNetX MNXR103346.
- Guanine + Water + proton -> Ammonium + Xanthine in the cytosol. Guanine Deaminase (EC 3.5.4.3), encoded by g.2253.peg.1147. Rhea 14668; KEGG R01676; MetaNetX MNXR100464.
- Diphosphate + Xanthosine 5-phosphate <-> 5-Phospho-alpha-D-ribose 1-diphosphate + Xanthine in the cytosol. Xanthine phosphoribosyltransferase, reversible (EC 2.4.2.22, 2.4.2.8), encoded by g.2253.peg.1442 or g.2253.peg.747. MetaNetX MNXR70076.
- Guanosine + hydrogenphosphate <-> Guanine + alpha-D-Ribose 1-phosphate in the cytosol. Purine-Nucleoside Phosphorylase (Guanosine) (EC 2.4.2.1, 2.4.2.15), encoded by g.2253.peg.325. Rhea 13236; KEGG R02147; MetaNetX MNXR103345.
- Adenosine + Water -> Adenine + D-ribose in the cytosol. adenosine hydrolase (EC 3.2.2.8), encoded by g.2253.peg.910 or g.2253.peg.555 or g.2253.peg.460. MetaNetX MNXR68287.
- Water + IMP -> Inosine + hydrogenphosphate in the cytosol. 5-Nucleotidase (IMP) (EC 3.1.3.5, 3.1.3.99), encoded by g.2253.peg.1494 or g.2253.peg.424. Rhea 27721; KEGG R01126; MetaNetX MNXR102030.

Genes: g.2253.peg.1813, g.2253.peg.1686, g.2253.peg.1147, g.2253.peg.910, g.2253.peg.555, g.2253.peg.460, g.2253.peg.1494, g.2253.peg.424, g.2253.peg.325, g.2253.peg.1442, g.2253.peg.747